Reactions with no subsystem in Saccharomyces cerevisiae S288C (part 21 of 22)
Subsystem of ecModel_batch (Yeast-Species-GEMs, ec_Saccharomyces_cerevisiae_GEM), a genome-scale metabolic model of Saccharomyces cerevisiae S288C. It holds 4621 reactions and 1203 genes.

4290. 1-phosphatidyl-1D-myo-inositol 3,5-bisphosphate (1-16:1, 2-16:1) transport, vacuolar membrane-cytoplasm
   1-phosphatidyl-1D-myo-inositol 3,5-bisphosphate (1-16:1, 2-16:1) [vacuolar membrane] => 1-phosphatidyl-1D-myo-inositol 3,5-bisphosphate (1-16:1, 2-16:1) [cytoplasm]

4291. 1-phosphatidyl-1D-myo-inositol 3,5-bisphosphate (1-16:1, 2-16:1) transport, vacuolar membrane-cytoplasm (reversible)
   1-phosphatidyl-1D-myo-inositol 3,5-bisphosphate (1-16:1, 2-16:1) [cytoplasm] => 1-phosphatidyl-1D-myo-inositol 3,5-bisphosphate (1-16:1, 2-16:1) [vacuolar membrane]

4292. 1-phosphatidyl-1D-myo-inositol 3,5-bisphosphate (1-16:1, 2-16:1) transport, vacuolar membrane-cell envelope
   1-phosphatidyl-1D-myo-inositol 3,5-bisphosphate (1-16:1, 2-16:1) [vacuolar membrane] => 1-phosphatidyl-1D-myo-inositol 3,5-bisphosphate (1-16:1, 2-16:1) [cell envelope]

4293. 1-phosphatidyl-1D-myo-inositol 3,5-bisphosphate (1-16:1, 2-16:1) transport, vacuolar membrane-cell envelope (reversible)
   1-phosphatidyl-1D-myo-inositol 3,5-bisphosphate (1-16:1, 2-16:1) [cell envelope] => 1-phosphatidyl-1D-myo-inositol 3,5-bisphosphate (1-16:1, 2-16:1) [vacuolar membrane]

4294. 1-phosphatidyl-1D-myo-inositol 3,5-bisphosphate (1-18:0, 2-16:1) transport, vacuolar membrane-cytoplasm
   1-phosphatidyl-1D-myo-inositol 3,5-bisphosphate (1-18:0, 2-16:1) [vacuolar membrane] => 1-phosphatidyl-1D-myo-inositol 3,5-bisphosphate (1-18:0, 2-16:1) [cytoplasm]

4295. 1-phosphatidyl-1D-myo-inositol 3,5-bisphosphate (1-18:0, 2-16:1) transport, vacuolar membrane-cytoplasm (reversible)
   1-phosphatidyl-1D-myo-inositol 3,5-bisphosphate (1-18:0, 2-16:1) [cytoplasm] => 1-phosphatidyl-1D-myo-inositol 3,5-bisphosphate (1-18:0, 2-16:1) [vacuolar membrane]

4296. 1-phosphatidyl-1D-myo-inositol 3,5-bisphosphate (1-18:0, 2-16:1) transport, vacuolar membrane-cell envelope
   1-phosphatidyl-1D-myo-inositol 3,5-bisphosphate (1-18:0, 2-16:1) [vacuolar membrane] => 1-phosphatidyl-1D-myo-inositol 3,5-bisphosphate (1-18:0, 2-16:1) [cell envelope]

4297. 1-phosphatidyl-1D-myo-inositol 3,5-bisphosphate (1-18:0, 2-16:1) transport, vacuolar membrane-cell envelope (reversible)
   1-phosphatidyl-1D-myo-inositol 3,5-bisphosphate (1-18:0, 2-16:1) [cell envelope] => 1-phosphatidyl-1D-myo-inositol 3,5-bisphosphate (1-18:0, 2-16:1) [vacuolar membrane]

4298. 1-phosphatidyl-1D-myo-inositol 3,5-bisphosphate (1-18:1, 2-16:1) transport, vacuolar membrane-cytoplasm
   1-phosphatidyl-1D-myo-inositol 3,5-bisphosphate (1-18:1, 2-16:1) [vacuolar membrane] => 1-phosphatidyl-1D-myo-inositol 3,5-bisphosphate (1-18:1, 2-16:1) [cytoplasm]

4299. 1-phosphatidyl-1D-myo-inositol 3,5-bisphosphate (1-18:1, 2-16:1) transport, vacuolar membrane-cytoplasm (reversible)
   1-phosphatidyl-1D-myo-inositol 3,5-bisphosphate (1-18:1, 2-16:1) [cytoplasm] => 1-phosphatidyl-1D-myo-inositol 3,5-bisphosphate (1-18:1, 2-16:1) [vacuolar membrane]

4300. 1-phosphatidyl-1D-myo-inositol 3,5-bisphosphate (1-18:1, 2-16:1) transport, vacuolar membrane-cell envelope
   1-phosphatidyl-1D-myo-inositol 3,5-bisphosphate (1-18:1, 2-16:1) [vacuolar membrane] => 1-phosphatidyl-1D-myo-inositol 3,5-bisphosphate (1-18:1, 2-16:1) [cell envelope]

4301. 1-phosphatidyl-1D-myo-inositol 3,5-bisphosphate (1-18:1, 2-16:1) transport, vacuolar membrane-cell envelope (reversible)
   1-phosphatidyl-1D-myo-inositol 3,5-bisphosphate (1-18:1, 2-16:1) [cell envelope] => 1-phosphatidyl-1D-myo-inositol 3,5-bisphosphate (1-18:1, 2-16:1) [vacuolar membrane]

4302. 1-phosphatidyl-1D-myo-inositol 3,5-bisphosphate (1-16:0, 2-18:1) transport, vacuolar membrane-cytoplasm
   1-phosphatidyl-1D-myo-inositol 3,5-bisphosphate (1-16:0, 2-18:1) [vacuolar membrane] => 1-phosphatidyl-1D-myo-inositol 3,5-bisphosphate (1-16:0, 2-18:1) [cytoplasm]

4303. 1-phosphatidyl-1D-myo-inositol 3,5-bisphosphate (1-16:0, 2-18:1) transport, vacuolar membrane-cytoplasm (reversible)
   1-phosphatidyl-1D-myo-inositol 3,5-bisphosphate (1-16:0, 2-18:1) [cytoplasm] => 1-phosphatidyl-1D-myo-inositol 3,5-bisphosphate (1-16:0, 2-18:1) [vacuolar membrane]

4304. 1-phosphatidyl-1D-myo-inositol 3,5-bisphosphate (1-16:0, 2-18:1) transport, vacuolar membrane-cell envelope
   1-phosphatidyl-1D-myo-inositol 3,5-bisphosphate (1-16:0, 2-18:1) [vacuolar membrane] => 1-phosphatidyl-1D-myo-inositol 3,5-bisphosphate (1-16:0, 2-18:1) [cell envelope]

4305. 1-phosphatidyl-1D-myo-inositol 3,5-bisphosphate (1-16:0, 2-18:1) transport, vacuolar membrane-cell envelope (reversible)
   1-phosphatidyl-1D-myo-inositol 3,5-bisphosphate (1-16:0, 2-18:1) [cell envelope] => 1-phosphatidyl-1D-myo-inositol 3,5-bisphosphate (1-16:0, 2-18:1) [vacuolar membrane]

4306. 1-phosphatidyl-1D-myo-inositol 3,5-bisphosphate (1-16:1, 2-18:1) transport, vacuolar membrane-cytoplasm
   1-phosphatidyl-1D-myo-inositol 3,5-bisphosphate (1-16:1, 2-18:1) [vacuolar membrane] => 1-phosphatidyl-1D-myo-inositol 3,5-bisphosphate (1-16:1, 2-18:1) [cytoplasm]

4307. 1-phosphatidyl-1D-myo-inositol 3,5-bisphosphate (1-16:1, 2-18:1) transport, vacuolar membrane-cytoplasm (reversible)
   1-phosphatidyl-1D-myo-inositol 3,5-bisphosphate (1-16:1, 2-18:1) [cytoplasm] => 1-phosphatidyl-1D-myo-inositol 3,5-bisphosphate (1-16:1, 2-18:1) [vacuolar membrane]

4308. 1-phosphatidyl-1D-myo-inositol 3,5-bisphosphate (1-16:1, 2-18:1) transport, vacuolar membrane-cell envelope
   1-phosphatidyl-1D-myo-inositol 3,5-bisphosphate (1-16:1, 2-18:1) [vacuolar membrane] => 1-phosphatidyl-1D-myo-inositol 3,5-bisphosphate (1-16:1, 2-18:1) [cell envelope]

4309. 1-phosphatidyl-1D-myo-inositol 3,5-bisphosphate (1-16:1, 2-18:1) transport, vacuolar membrane-cell envelope (reversible)
   1-phosphatidyl-1D-myo-inositol 3,5-bisphosphate (1-16:1, 2-18:1) [cell envelope] => 1-phosphatidyl-1D-myo-inositol 3,5-bisphosphate (1-16:1, 2-18:1) [vacuolar membrane]

4310. 1-phosphatidyl-1D-myo-inositol 3,5-bisphosphate (1-18:0, 2-18:1) transport, vacuolar membrane-cytoplasm
   1-phosphatidyl-1D-myo-inositol 3,5-bisphosphate (1-18:0, 2-18:1) [vacuolar membrane] => 1-phosphatidyl-1D-myo-inositol 3,5-bisphosphate (1-18:0, 2-18:1) [cytoplasm]

4311. 1-phosphatidyl-1D-myo-inositol 3,5-bisphosphate (1-18:0, 2-18:1) transport, vacuolar membrane-cytoplasm (reversible)
   1-phosphatidyl-1D-myo-inositol 3,5-bisphosphate (1-18:0, 2-18:1) [cytoplasm] => 1-phosphatidyl-1D-myo-inositol 3,5-bisphosphate (1-18:0, 2-18:1) [vacuolar membrane]

4312. 1-phosphatidyl-1D-myo-inositol 3,5-bisphosphate (1-18:0, 2-18:1) transport, vacuolar membrane-cell envelope
   1-phosphatidyl-1D-myo-inositol 3,5-bisphosphate (1-18:0, 2-18:1) [vacuolar membrane] => 1-phosphatidyl-1D-myo-inositol 3,5-bisphosphate (1-18:0, 2-18:1) [cell envelope]

4313. 1-phosphatidyl-1D-myo-inositol 3,5-bisphosphate (1-18:0, 2-18:1) transport, vacuolar membrane-cell envelope (reversible)
   1-phosphatidyl-1D-myo-inositol 3,5-bisphosphate (1-18:0, 2-18:1) [cell envelope] => 1-phosphatidyl-1D-myo-inositol 3,5-bisphosphate (1-18:0, 2-18:1) [vacuolar membrane]

4314. 1-phosphatidyl-1D-myo-inositol 3,5-bisphosphate (1-18:1, 2-18:1) transport, vacuolar membrane-cytoplasm
   1-phosphatidyl-1D-myo-inositol 3,5-bisphosphate (1-18:1, 2-18:1) [vacuolar membrane] => 1-phosphatidyl-1D-myo-inositol 3,5-bisphosphate (1-18:1, 2-18:1) [cytoplasm]

4315. 1-phosphatidyl-1D-myo-inositol 3,5-bisphosphate (1-18:1, 2-18:1) transport, vacuolar membrane-cytoplasm (reversible)
   1-phosphatidyl-1D-myo-inositol 3,5-bisphosphate (1-18:1, 2-18:1) [cytoplasm] => 1-phosphatidyl-1D-myo-inositol 3,5-bisphosphate (1-18:1, 2-18:1) [vacuolar membrane]

4316. 1-phosphatidyl-1D-myo-inositol 3,5-bisphosphate (1-18:1, 2-18:1) transport, vacuolar membrane-cell envelope
   1-phosphatidyl-1D-myo-inositol 3,5-bisphosphate (1-18:1, 2-18:1) [vacuolar membrane] => 1-phosphatidyl-1D-myo-inositol 3,5-bisphosphate (1-18:1, 2-18:1) [cell envelope]

4317. 1-phosphatidyl-1D-myo-inositol 3,5-bisphosphate (1-18:1, 2-18:1) transport, vacuolar membrane-cell envelope (reversible)
   1-phosphatidyl-1D-myo-inositol 3,5-bisphosphate (1-18:1, 2-18:1) [cell envelope] => 1-phosphatidyl-1D-myo-inositol 3,5-bisphosphate (1-18:1, 2-18:1) [vacuolar membrane]

4318. TAG (1-16:0, 2-16:1, 3-16:0) transport, ER membrane-lipid particle
   triglyceride (1-16:0, 2-16:1, 3-16:0) [endoplasmic reticulum membrane] => triglyceride (1-16:0, 2-16:1, 3-16:0) [lipid particle]

4319. TAG (1-16:0, 2-16:1, 3-16:0) transport, ER membrane-lipid particle (reversible)
   triglyceride (1-16:0, 2-16:1, 3-16:0) [lipid particle] => triglyceride (1-16:0, 2-16:1, 3-16:0) [endoplasmic reticulum membrane]

4320. TAG (1-16:0, 2-16:1, 3-16:1) transport, ER membrane-lipid particle
   triglyceride (1-16:0, 2-16:1, 3-16:1) [endoplasmic reticulum membrane] => triglyceride (1-16:0, 2-16:1, 3-16:1) [lipid particle]

4321. TAG (1-16:0, 2-16:1, 3-16:1) transport, ER membrane-lipid particle (reversible)
   triglyceride (1-16:0, 2-16:1, 3-16:1) [lipid particle] => triglyceride (1-16:0, 2-16:1, 3-16:1) [endoplasmic reticulum membrane]

4322. TAG (1-16:0, 2-16:1, 3-18:0) transport, ER membrane-lipid particle
   triglyceride (1-16:0, 2-16:1, 3-18:0) [endoplasmic reticulum membrane] => triglyceride (1-16:0, 2-16:1, 3-18:0) [lipid particle]

4323. TAG (1-16:0, 2-16:1, 3-18:0) transport, ER membrane-lipid particle (reversible)
   triglyceride (1-16:0, 2-16:1, 3-18:0) [lipid particle] => triglyceride (1-16:0, 2-16:1, 3-18:0) [endoplasmic reticulum membrane]

4324. TAG (1-16:0, 2-16:1, 3-18:1) transport, ER membrane-lipid particle
   triglyceride (1-16:0, 2-16:1, 3-18:1) [endoplasmic reticulum membrane] => triglyceride (1-16:0, 2-16:1, 3-18:1) [lipid particle]

4325. TAG (1-16:0, 2-16:1, 3-18:1) transport, ER membrane-lipid particle (reversible)
   triglyceride (1-16:0, 2-16:1, 3-18:1) [lipid particle] => triglyceride (1-16:0, 2-16:1, 3-18:1) [endoplasmic reticulum membrane]

4326. TAG (1-16:1, 2-16:1, 3-16:0) transport, ER membrane-lipid particle
   triglyceride (1-16:1, 2-16:1, 3-16:0) [endoplasmic reticulum membrane] => triglyceride (1-16:1, 2-16:1, 3-16:0) [lipid particle]

4327. TAG (1-16:1, 2-16:1, 3-16:0) transport, ER membrane-lipid particle (reversible)
   triglyceride (1-16:1, 2-16:1, 3-16:0) [lipid particle] => triglyceride (1-16:1, 2-16:1, 3-16:0) [endoplasmic reticulum membrane]

4328. TAG (1-16:1, 2-16:1, 3-16:1) transport, ER membrane-lipid particle
   triglyceride (1-16:1, 2-16:1, 3-16:1) [endoplasmic reticulum membrane] => triglyceride (1-16:1, 2-16:1, 3-16:1) [lipid particle]

4329. TAG (1-16:1, 2-16:1, 3-16:1) transport, ER membrane-lipid particle (reversible)
   triglyceride (1-16:1, 2-16:1, 3-16:1) [lipid particle] => triglyceride (1-16:1, 2-16:1, 3-16:1) [endoplasmic reticulum membrane]

4330. TAG (1-16:1, 2-16:1, 3-18:0) transport, ER membrane-lipid particle
   triglyceride (1-16:1, 2-16:1, 3-18:0) [endoplasmic reticulum membrane] => triglyceride (1-16:1, 2-16:1, 3-18:0) [lipid particle]

4331. TAG (1-16:1, 2-16:1, 3-18:0) transport, ER membrane-lipid particle (reversible)
   triglyceride (1-16:1, 2-16:1, 3-18:0) [lipid particle] => triglyceride (1-16:1, 2-16:1, 3-18:0) [endoplasmic reticulum membrane]

4332. TAG (1-16:1, 2-16:1, 3-18:1) transport, ER membrane-lipid particle
   triglyceride (1-16:1, 2-16:1, 3-18:1) [endoplasmic reticulum membrane] => triglyceride (1-16:1, 2-16:1, 3-18:1) [lipid particle]

4333. TAG (1-16:1, 2-16:1, 3-18:1) transport, ER membrane-lipid particle (reversible)
   triglyceride (1-16:1, 2-16:1, 3-18:1) [lipid particle] => triglyceride (1-16:1, 2-16:1, 3-18:1) [endoplasmic reticulum membrane]

4334. TAG (1-18:0, 2-16:1, 3-16:0) transport, ER membrane-lipid particle
   triglyceride (1-18:0, 2-16:1, 3-16:0) [endoplasmic reticulum membrane] => triglyceride (1-18:0, 2-16:1, 3-16:0) [lipid particle]

4335. TAG (1-18:0, 2-16:1, 3-16:0) transport, ER membrane-lipid particle (reversible)
   triglyceride (1-18:0, 2-16:1, 3-16:0) [lipid particle] => triglyceride (1-18:0, 2-16:1, 3-16:0) [endoplasmic reticulum membrane]

4336. TAG (1-18:0, 2-16:1, 3-16:1) transport, ER membrane-lipid particle
   triglyceride (1-18:0, 2-16:1, 3-16:1) [endoplasmic reticulum membrane] => triglyceride (1-18:0, 2-16:1, 3-16:1) [lipid particle]

4337. TAG (1-18:0, 2-16:1, 3-16:1) transport, ER membrane-lipid particle (reversible)
   triglyceride (1-18:0, 2-16:1, 3-16:1) [lipid particle] => triglyceride (1-18:0, 2-16:1, 3-16:1) [endoplasmic reticulum membrane]

4338. TAG (1-18:0, 2-16:1, 3-18:0) transport, ER membrane-lipid particle
   triglyceride (1-18:0, 2-16:1, 3-18:0) [endoplasmic reticulum membrane] => triglyceride (1-18:0, 2-16:1, 3-18:0) [lipid particle]

4339. TAG (1-18:0, 2-16:1, 3-18:0) transport, ER membrane-lipid particle (reversible)
   triglyceride (1-18:0, 2-16:1, 3-18:0) [lipid particle] => triglyceride (1-18:0, 2-16:1, 3-18:0) [endoplasmic reticulum membrane]

4340. TAG (1-18:0, 2-16:1, 3-18:1) transport, ER membrane-lipid particle
   triglyceride (1-18:0, 2-16:1, 3-18:1) [endoplasmic reticulum membrane] => triglyceride (1-18:0, 2-16:1, 3-18:1) [lipid particle]

4341. TAG (1-18:0, 2-16:1, 3-18:1) transport, ER membrane-lipid particle (reversible)
   triglyceride (1-18:0, 2-16:1, 3-18:1) [lipid particle] => triglyceride (1-18:0, 2-16:1, 3-18:1) [endoplasmic reticulum membrane]

4342. TAG (1-18:1, 2-16:1, 3-16:0) transport, ER membrane-lipid particle
   triglyceride (1-18:1, 2-16:1, 3-16:0) [endoplasmic reticulum membrane] => triglyceride (1-18:1, 2-16:1, 3-16:0) [lipid particle]

4343. TAG (1-18:1, 2-16:1, 3-16:0) transport, ER membrane-lipid particle (reversible)
   triglyceride (1-18:1, 2-16:1, 3-16:0) [lipid particle] => triglyceride (1-18:1, 2-16:1, 3-16:0) [endoplasmic reticulum membrane]

4344. TAG (1-18:1, 2-16:1, 3-16:1) transport, ER membrane-lipid particle
   triglyceride (1-18:1, 2-16:1, 3-16:1) [endoplasmic reticulum membrane] => triglyceride (1-18:1, 2-16:1, 3-16:1) [lipid particle]

4345. TAG (1-18:1, 2-16:1, 3-16:1) transport, ER membrane-lipid particle (reversible)
   triglyceride (1-18:1, 2-16:1, 3-16:1) [lipid particle] => triglyceride (1-18:1, 2-16:1, 3-16:1) [endoplasmic reticulum membrane]

4346. TAG (1-18:1, 2-16:1, 3-18:0) transport, ER membrane-lipid particle
   triglyceride (1-18:1, 2-16:1, 3-18:0) [endoplasmic reticulum membrane] => triglyceride (1-18:1, 2-16:1, 3-18:0) [lipid particle]

4347. TAG (1-18:1, 2-16:1, 3-18:0) transport, ER membrane-lipid particle (reversible)
   triglyceride (1-18:1, 2-16:1, 3-18:0) [lipid particle] => triglyceride (1-18:1, 2-16:1, 3-18:0) [endoplasmic reticulum membrane]

4348. TAG (1-18:1, 2-16:1, 3-18:1) transport, ER membrane-lipid particle
   triglyceride (1-18:1, 2-16:1, 3-18:1) [endoplasmic reticulum membrane] => triglyceride (1-18:1, 2-16:1, 3-18:1) [lipid particle]

4349. TAG (1-18:1, 2-16:1, 3-18:1) transport, ER membrane-lipid particle (reversible)
   triglyceride (1-18:1, 2-16:1, 3-18:1) [lipid particle] => triglyceride (1-18:1, 2-16:1, 3-18:1) [endoplasmic reticulum membrane]

4350. TAG (1-16:0, 2-18:1, 3-16:0) transport, ER membrane-lipid particle
   triglyceride (1-16:0, 2-18:1, 3-16:0) [endoplasmic reticulum membrane] => triglyceride (1-16:0, 2-18:1, 3-16:0) [lipid particle]

4351. TAG (1-16:0, 2-18:1, 3-16:0) transport, ER membrane-lipid particle (reversible)
   triglyceride (1-16:0, 2-18:1, 3-16:0) [lipid particle] => triglyceride (1-16:0, 2-18:1, 3-16:0) [endoplasmic reticulum membrane]

4352. TAG (1-16:0, 2-18:1, 3-16:1) transport, ER membrane-lipid particle
   triglyceride (1-16:0, 2-18:1, 3-16:1) [endoplasmic reticulum membrane] => triglyceride (1-16:0, 2-18:1, 3-16:1) [lipid particle]

4353. TAG (1-16:0, 2-18:1, 3-16:1) transport, ER membrane-lipid particle (reversible)
   triglyceride (1-16:0, 2-18:1, 3-16:1) [lipid particle] => triglyceride (1-16:0, 2-18:1, 3-16:1) [endoplasmic reticulum membrane]

4354. TAG (1-16:0, 2-18:1, 3-18:0) transport, ER membrane-lipid particle
   triglyceride (1-16:0, 2-18:1, 3-18:0) [endoplasmic reticulum membrane] => triglyceride (1-16:0, 2-18:1, 3-18:0) [lipid particle]

4355. TAG (1-16:0, 2-18:1, 3-18:0) transport, ER membrane-lipid particle (reversible)
   triglyceride (1-16:0, 2-18:1, 3-18:0) [lipid particle] => triglyceride (1-16:0, 2-18:1, 3-18:0) [endoplasmic reticulum membrane]

4356. TAG (1-16:0, 2-18:1, 3-18:1) transport, ER membrane-lipid particle
   triglyceride (1-16:0, 2-18:1, 3-18:1) [endoplasmic reticulum membrane] => triglyceride (1-16:0, 2-18:1, 3-18:1) [lipid particle]

4357. TAG (1-16:0, 2-18:1, 3-18:1) transport, ER membrane-lipid particle (reversible)
   triglyceride (1-16:0, 2-18:1, 3-18:1) [lipid particle] => triglyceride (1-16:0, 2-18:1, 3-18:1) [endoplasmic reticulum membrane]

4358. TAG (1-16:1, 2-18:1, 3-16:0) transport, ER membrane-lipid particle
   triglyceride (1-16:1, 2-18:1, 3-16:0) [endoplasmic reticulum membrane] => triglyceride (1-16:1, 2-18:1, 3-16:0) [lipid particle]

4359. TAG (1-16:1, 2-18:1, 3-16:0) transport, ER membrane-lipid particle (reversible)
   triglyceride (1-16:1, 2-18:1, 3-16:0) [lipid particle] => triglyceride (1-16:1, 2-18:1, 3-16:0) [endoplasmic reticulum membrane]

4360. TAG (1-16:1, 2-18:1, 3-16:1) transport, ER membrane-lipid particle
   triglyceride (1-16:1, 2-18:1, 3-16:1) [endoplasmic reticulum membrane] => triglyceride (1-16:1, 2-18:1, 3-16:1) [lipid particle]

4361. TAG (1-16:1, 2-18:1, 3-16:1) transport, ER membrane-lipid particle (reversible)
   triglyceride (1-16:1, 2-18:1, 3-16:1) [lipid particle] => triglyceride (1-16:1, 2-18:1, 3-16:1) [endoplasmic reticulum membrane]

4362. TAG (1-16:1, 2-18:1, 3-18:0) transport, ER membrane-lipid particle
   triglyceride (1-16:1, 2-18:1, 3-18:0) [endoplasmic reticulum membrane] => triglyceride (1-16:1, 2-18:1, 3-18:0) [lipid particle]

4363. TAG (1-16:1, 2-18:1, 3-18:0) transport, ER membrane-lipid particle (reversible)
   triglyceride (1-16:1, 2-18:1, 3-18:0) [lipid particle] => triglyceride (1-16:1, 2-18:1, 3-18:0) [endoplasmic reticulum membrane]

4364. TAG (1-16:1, 2-18:1, 3-18:1) transport, ER membrane-lipid particle
   triglyceride (1-16:1, 2-18:1, 3-18:1) [endoplasmic reticulum membrane] => triglyceride (1-16:1, 2-18:1, 3-18:1) [lipid particle]

4365. TAG (1-16:1, 2-18:1, 3-18:1) transport, ER membrane-lipid particle (reversible)
   triglyceride (1-16:1, 2-18:1, 3-18:1) [lipid particle] => triglyceride (1-16:1, 2-18:1, 3-18:1) [endoplasmic reticulum membrane]

4366. TAG (1-18:0, 2-18:1, 3-16:0) transport, ER membrane-lipid particle
   triglyceride (1-18:0, 2-18:1, 3-16:0) [endoplasmic reticulum membrane] => triglyceride (1-18:0, 2-18:1, 3-16:0) [lipid particle]

4367. TAG (1-18:0, 2-18:1, 3-16:0) transport, ER membrane-lipid particle (reversible)
   triglyceride (1-18:0, 2-18:1, 3-16:0) [lipid particle] => triglyceride (1-18:0, 2-18:1, 3-16:0) [endoplasmic reticulum membrane]

4368. TAG (1-18:0, 2-18:1, 3-16:1) transport, ER membrane-lipid particle
   triglyceride (1-18:0, 2-18:1, 3-16:1) [endoplasmic reticulum membrane] => triglyceride (1-18:0, 2-18:1, 3-16:1) [lipid particle]

4369. TAG (1-18:0, 2-18:1, 3-16:1) transport, ER membrane-lipid particle (reversible)
   triglyceride (1-18:0, 2-18:1, 3-16:1) [lipid particle] => triglyceride (1-18:0, 2-18:1, 3-16:1) [endoplasmic reticulum membrane]

4370. TAG (1-18:0, 2-18:1, 3-18:0) transport, ER membrane-lipid particle
   triglyceride (1-18:0, 2-18:1, 3-18:0) [endoplasmic reticulum membrane] => triglyceride (1-18:0, 2-18:1, 3-18:0) [lipid particle]

4371. TAG (1-18:0, 2-18:1, 3-18:0) transport, ER membrane-lipid particle (reversible)
   triglyceride (1-18:0, 2-18:1, 3-18:0) [lipid particle] => triglyceride (1-18:0, 2-18:1, 3-18:0) [endoplasmic reticulum membrane]

4372. TAG (1-18:0, 2-18:1, 3-18:1) transport, ER membrane-lipid particle
   triglyceride (1-18:0, 2-18:1, 3-18:1) [endoplasmic reticulum membrane] => triglyceride (1-18:0, 2-18:1, 3-18:1) [lipid particle]

4373. TAG (1-18:0, 2-18:1, 3-18:1) transport, ER membrane-lipid particle (reversible)
   triglyceride (1-18:0, 2-18:1, 3-18:1) [lipid particle] => triglyceride (1-18:0, 2-18:1, 3-18:1) [endoplasmic reticulum membrane]

4374. TAG (1-18:1, 2-18:1, 3-16:0) transport, ER membrane-lipid particle
   triglyceride (1-18:1, 2-18:1, 3-16:0) [endoplasmic reticulum membrane] => triglyceride (1-18:1, 2-18:1, 3-16:0) [lipid particle]

4375. TAG (1-18:1, 2-18:1, 3-16:0) transport, ER membrane-lipid particle (reversible)
   triglyceride (1-18:1, 2-18:1, 3-16:0) [lipid particle] => triglyceride (1-18:1, 2-18:1, 3-16:0) [endoplasmic reticulum membrane]

4376. TAG (1-18:1, 2-18:1, 3-16:1) transport, ER membrane-lipid particle
   triglyceride (1-18:1, 2-18:1, 3-16:1) [endoplasmic reticulum membrane] => triglyceride (1-18:1, 2-18:1, 3-16:1) [lipid particle]

4377. TAG (1-18:1, 2-18:1, 3-16:1) transport, ER membrane-lipid particle (reversible)
   triglyceride (1-18:1, 2-18:1, 3-16:1) [lipid particle] => triglyceride (1-18:1, 2-18:1, 3-16:1) [endoplasmic reticulum membrane]

4378. TAG (1-18:1, 2-18:1, 3-18:0) transport, ER membrane-lipid particle
   triglyceride (1-18:1, 2-18:1, 3-18:0) [endoplasmic reticulum membrane] => triglyceride (1-18:1, 2-18:1, 3-18:0) [lipid particle]

4379. TAG (1-18:1, 2-18:1, 3-18:0) transport, ER membrane-lipid particle (reversible)
   triglyceride (1-18:1, 2-18:1, 3-18:0) [lipid particle] => triglyceride (1-18:1, 2-18:1, 3-18:0) [endoplasmic reticulum membrane]

4380. TAG (1-18:1, 2-18:1, 3-18:1) transport, ER membrane-lipid particle
   triglyceride (1-18:1, 2-18:1, 3-18:1) [endoplasmic reticulum membrane] => triglyceride (1-18:1, 2-18:1, 3-18:1) [lipid particle]

4381. TAG (1-18:1, 2-18:1, 3-18:1) transport, ER membrane-lipid particle (reversible)
   triglyceride (1-18:1, 2-18:1, 3-18:1) [lipid particle] => triglyceride (1-18:1, 2-18:1, 3-18:1) [endoplasmic reticulum membrane]

4382. ergosteryl palmitoleate transport, ER membrane-lipid particle
   ergosteryl palmitoleate [endoplasmic reticulum membrane] => ergosteryl palmitoleate [lipid particle]

4383. ergosteryl palmitoleate transport, ER membrane-lipid particle (reversible)
   ergosteryl palmitoleate [lipid particle] => ergosteryl palmitoleate [endoplasmic reticulum membrane]

4384. ergosteryl oleate transport, ER membrane-lipid particle
   ergosteryl oleate [endoplasmic reticulum membrane] => ergosteryl oleate [lipid particle]

4385. ergosteryl oleate transport, ER membrane-lipid particle (reversible)
   ergosteryl oleate [lipid particle] => ergosteryl oleate [endoplasmic reticulum membrane]

4386. episteryl palmitoleate transport, ER membrane-lipid particle
   episteryl palmitoleate [endoplasmic reticulum membrane] => episteryl palmitoleate [lipid particle]

4387. episteryl palmitoleate transport, ER membrane-lipid particle (reversible)
   episteryl palmitoleate [lipid particle] => episteryl palmitoleate [endoplasmic reticulum membrane]

4388. episteryl ester hydrolase (16:1), lipid particle (arm)
   H2O + episteryl palmitoleate => pmet_r_3254  (lipid particle)
   Genes: YEH1 or YEH2

4389. episteryl oleate transport, ER membrane-lipid particle
   episteryl oleate [endoplasmic reticulum membrane] => episteryl oleate [lipid particle]

4390. episteryl oleate transport, ER membrane-lipid particle (reversible)
   episteryl oleate [lipid particle] => episteryl oleate [endoplasmic reticulum membrane]

4391. episteryl ester hydrolase (18:1), lipid particle (arm)
   H2O + episteryl oleate => pmet_r_3255  (lipid particle)
   Genes: YEH1 or YEH2

4392. fecosteryl palmitoleate transport, ER membrane-lipid particle
   fecosteryl palmitoleate [endoplasmic reticulum membrane] => fecosteryl palmitoleate [lipid particle]

4393. fecosteryl palmitoleate transport, ER membrane-lipid particle (reversible)
   fecosteryl palmitoleate [lipid particle] => fecosteryl palmitoleate [endoplasmic reticulum membrane]

4394. fecosteryl ester hydrolase (16:1), lipid particle (arm)
   H2O + fecosteryl palmitoleate => pmet_r_3256  (lipid particle)
   Genes: YEH1 or YEH2

4395. fecosteryl oleate transport, ER membrane-lipid particle
   fecosteryl oleate [endoplasmic reticulum membrane] => fecosteryl oleate [lipid particle]

4396. fecosteryl oleate transport, ER membrane-lipid particle (reversible)
   fecosteryl oleate [lipid particle] => fecosteryl oleate [endoplasmic reticulum membrane]

4397. fecosteryl ester hydrolase (18:1), lipid particle (arm)
   H2O + fecosteryl oleate => pmet_r_3257  (lipid particle)
   Genes: YEH1 or YEH2

4398. lanosteryl palmitoleate transport, ER membrane-lipid particle
   lanosteryl palmitoleate [endoplasmic reticulum membrane] => lanosteryl palmitoleate [lipid particle]

4399. lanosteryl palmitoleate transport, ER membrane-lipid particle (reversible)
   lanosteryl palmitoleate [lipid particle] => lanosteryl palmitoleate [endoplasmic reticulum membrane]

4400. lanosteryl ester hydrolase (16:1), lipid particle (arm)
   H2O + lanosteryl palmitoleate => pmet_r_3258  (lipid particle)
   Genes: YEH1 or YEH2

4401. lanosteryl oleate transport, ER membrane-lipid particle
   lanosteryl oleate [endoplasmic reticulum membrane] => lanosteryl oleate [lipid particle]

4402. lanosteryl oleate transport, ER membrane-lipid particle (reversible)
   lanosteryl oleate [lipid particle] => lanosteryl oleate [endoplasmic reticulum membrane]

4403. lanosteryl ester hydrolase (18:1), lipid particle (arm)
   H2O + lanosteryl oleate => pmet_r_3259  (lipid particle)
   Genes: YEH1 or YEH2

4404. zymosteryl palmitoleate transport, ER membrane-lipid particle
   zymosteryl palmitoleate [endoplasmic reticulum membrane] => zymosteryl palmitoleate [lipid particle]

4405. zymosteryl palmitoleate transport, ER membrane-lipid particle (reversible)
   zymosteryl palmitoleate [lipid particle] => zymosteryl palmitoleate [endoplasmic reticulum membrane]

4406. zymosteryl palmitoleate transport, ER membrane-cell envelope
   zymosteryl palmitoleate [endoplasmic reticulum membrane] => zymosteryl palmitoleate [cell envelope]

4407. zymosteryl palmitoleate transport, ER membrane-cell envelope (reversible)
   zymosteryl palmitoleate [cell envelope] => zymosteryl palmitoleate [endoplasmic reticulum membrane]

4408. zymosteryl ester hydrolase (16:1), cell envelope (arm)
   H2O + zymosteryl palmitoleate => pmet_r_3262  (cell envelope)
   Genes: YEH1 or YEH2

4409. zymosteryl ester hydrolase (16:1), lipid particle (arm)
   H2O + zymosteryl palmitoleate => pmet_r_3260  (lipid particle)
   Genes: YEH1 or YEH2

4410. zymosteryl oleate transport, ER membrane-lipid particle
   zymosteryl oleate [endoplasmic reticulum membrane] => zymosteryl oleate [lipid particle]

4411. zymosteryl oleate transport, ER membrane-lipid particle (reversible)
   zymosteryl oleate [lipid particle] => zymosteryl oleate [endoplasmic reticulum membrane]

4412. zymosteryl oleate transport, ER membrane-cell envelope
   zymosteryl oleate [endoplasmic reticulum membrane] => zymosteryl oleate [cell envelope]

4413. zymosteryl oleate transport, ER membrane-cell envelope (reversible)
   zymosteryl oleate [cell envelope] => zymosteryl oleate [endoplasmic reticulum membrane]

4414. zymosteryl ester hydrolase (18:1), cell envelope (arm)
   H2O + zymosteryl oleate => pmet_r_3263  (cell envelope)
   Genes: YEH1 or YEH2

4415. zymosteryl ester hydrolase (18:1), lipid particle (arm)
   H2O + zymosteryl oleate => pmet_r_3261  (lipid particle)
   Genes: YEH1 or YEH2

4416. 1-acylglycerophosphocholine (16:0) transport, ER membrane-lipid particle
   1-acylglycerophosphocholine (16:0) [endoplasmic reticulum membrane] => 1-acylglycerophosphocholine (16:0) [lipid particle]

4417. 1-acylglycerophosphocholine (16:0) transport, ER membrane-lipid particle (reversible)
   1-acylglycerophosphocholine (16:0) [lipid particle] => 1-acylglycerophosphocholine (16:0) [endoplasmic reticulum membrane]

4418. 1-acylglycerophosphocholine (16:1) transport, ER membrane-lipid particle
   1-acylglycerophosphocholine (16:1) [endoplasmic reticulum membrane] => 1-acylglycerophosphocholine (16:1) [lipid particle]

4419. 1-acylglycerophosphocholine (16:1) transport, ER membrane-lipid particle (reversible)
   1-acylglycerophosphocholine (16:1) [lipid particle] => 1-acylglycerophosphocholine (16:1) [endoplasmic reticulum membrane]

4420. 1-acylglycerophosphocholine (18:0) transport, ER membrane-lipid particle
   1-acylglycerophosphocholine (18:0) [endoplasmic reticulum membrane] => 1-acylglycerophosphocholine (18:0) [lipid particle]

4421. 1-acylglycerophosphocholine (18:0) transport, ER membrane-lipid particle (reversible)
   1-acylglycerophosphocholine (18:0) [lipid particle] => 1-acylglycerophosphocholine (18:0) [endoplasmic reticulum membrane]

4422. 1-acylglycerophosphocholine (18:1) transport, ER membrane-lipid particle
   1-acylglycerophosphocholine (18:1) [endoplasmic reticulum membrane] => 1-acylglycerophosphocholine (18:1) [lipid particle]

4423. 1-acylglycerophosphocholine (18:1) transport, ER membrane-lipid particle (reversible)
   1-acylglycerophosphocholine (18:1) [lipid particle] => 1-acylglycerophosphocholine (18:1) [endoplasmic reticulum membrane]

4424. 1-acylglycerophosphoethanolamine (16:0) transport, ER membrane-lipid particle
   1-acylglycerophosphoethanolamine (16:0) [endoplasmic reticulum membrane] => 1-acylglycerophosphoethanolamine (16:0) [lipid particle]

4425. 1-acylglycerophosphoethanolamine (16:0) transport, ER membrane-lipid particle (reversible)
   1-acylglycerophosphoethanolamine (16:0) [lipid particle] => 1-acylglycerophosphoethanolamine (16:0) [endoplasmic reticulum membrane]

4426. 1-acylglycerophosphoethanolamine (16:1) transport, ER membrane-lipid particle
   1-acylglycerophosphoethanolamine (16:1) [endoplasmic reticulum membrane] => 1-acylglycerophosphoethanolamine (16:1) [lipid particle]

4427. 1-acylglycerophosphoethanolamine (16:1) transport, ER membrane-lipid particle (reversible)
   1-acylglycerophosphoethanolamine (16:1) [lipid particle] => 1-acylglycerophosphoethanolamine (16:1) [endoplasmic reticulum membrane]

4428. 1-acylglycerophosphoethanolamine (18:0) transport, ER membrane-lipid particle
   1-acylglycerophosphoethanolamine (18:0) [endoplasmic reticulum membrane] => 1-acylglycerophosphoethanolamine (18:0) [lipid particle]

4429. 1-acylglycerophosphoethanolamine (18:0) transport, ER membrane-lipid particle (reversible)
   1-acylglycerophosphoethanolamine (18:0) [lipid particle] => 1-acylglycerophosphoethanolamine (18:0) [endoplasmic reticulum membrane]

4430. 1-acylglycerophosphoethanolamine (18:1) transport, ER membrane-lipid particle
   1-acylglycerophosphoethanolamine (18:1) [endoplasmic reticulum membrane] => 1-acylglycerophosphoethanolamine (18:1) [lipid particle]

4431. 1-acylglycerophosphoethanolamine (18:1) transport, ER membrane-lipid particle (reversible)
   1-acylglycerophosphoethanolamine (18:1) [lipid particle] => 1-acylglycerophosphoethanolamine (18:1) [endoplasmic reticulum membrane]

4432. Probable metabolite transport protein YBR241C
   D-galactose [cytoplasm] => D-galactose [vacuole]
   Genes: VVS1 or VPS73
   Note: NOTES: added after new annotation (PR #142)

4433. Probable metabolite transport protein YBR241C (reversible)
   D-galactose [vacuole] => D-galactose [cytoplasm]
   Genes: VVS1 or VPS73
   Note: NOTES: added after new annotation (PR #142)

4434. Probable ATP-dependent permease
   cholesterol [endoplasmic reticulum] => cholesterol [endoplasmic reticulum membrane]
   Genes: ADP1
   Note: NOTES: added after new annotation (PR #142)

4435. Probable ATP-dependent permease (reversible)
   cholesterol [endoplasmic reticulum membrane] => cholesterol [endoplasmic reticulum]
   Genes: ADP1
   Note: NOTES: added after new annotation (PR #142)

4436. Zinc transporter YKE4
   Zn(2+) [cytoplasm] => Zn(2+) [endoplasmic reticulum]
   Genes: YKE4
   Note: NOTES: added after new annotation (PR #142)

4437. Zinc transporter YKE4 (reversible)
   Zn(2+) [endoplasmic reticulum] => Zn(2+) [cytoplasm]
   Genes: YKE4
   Note: NOTES: added after new annotation (PR #142)

4438. Zn(2+) transport (reversible)
   H+ [cytoplasm] + Zn(2+) [cytoplasm] => H+ [extracellular] + Zn(2+) [extracellular]
   Genes: ZRT1 or ZRT2
   Note: NOTES:added for BiomassUpdate (PR #174)

4439. Zn(2+) transport
   H+ [extracellular] + Zn(2+) [extracellular] => H+ [cytoplasm] + Zn(2+) [cytoplasm]
   Genes: ZRT1 or ZRT2
   Note: NOTES:added for BiomassUpdate (PR #174)

4440. Zinc transporter YKE4
   Zn(2+) [mitochondrion] => Zn(2+) [vacuole]
   Genes: ZRC1 or COT1
   Note: NOTES: added after new annotation (PR #142)

4441. Zinc transporter YKE4 (reversible)
   Zn(2+) [vacuole] => Zn(2+) [mitochondrion]
   Genes: ZRC1 or COT1
   Note: NOTES: added after new annotation (PR #142)

4442. Magnesium transporter MRS2, mitochondrial (RNA-splicing protein MRS2)
   Mg(2+) [cytoplasm] => Mg(2+) [mitochondrion]
   Genes: MRS2 or MFM1
   Note: NOTES: added after new annotation (PR #142)

4443. Magnesium transporter MRS2, mitochondrial (RNA-splicing protein MRS2) (reversible)
   Mg(2+) [mitochondrion] => Mg(2+) [cytoplasm]
   Genes: MRS2 or MFM1
   Note: NOTES: added after new annotation (PR #142)

4444. Mg(2+) transport (reversible)
   H+ [cytoplasm] + Mg(2+) [cytoplasm] => H+ [extracellular] + Mg(2+) [extracellular]
   Genes: BAP2 or TAT1 or AGP1 or BAP3 or GNP1 or ALR2 or HIP1 or GAP1 or MMP1 or TAT2 or ALR1 or SAM3
   Note: NOTES:added for BiomassUpdate (PR #174)

4445. Mg(2+) transport
   H+ [extracellular] + Mg(2+) [extracellular] => H+ [cytoplasm] + Mg(2+) [cytoplasm]
   Genes: BAP2 or TAT1 or AGP1 or BAP3 or GNP1 or ALR2 or HIP1 or GAP1 or MMP1 or TAT2 or ALR1 or SAM3
   Note: NOTES:added for BiomassUpdate (PR #174)

4446. Iron-sulfur clusters transporter ATM1, mitochondrial
   ATP [mitochondrion] + H2O [mitochondrion] + porphyrin [mitochondrion] => ADP [mitochondrion] + H+ [mitochondrion] + phosphate [mitochondrion] + porphyrin [cytoplasm]
   Genes: ATM1
   Note: NOTES: added after new annotation (PR #142)

4447. Iron-sulfur clusters transporter ATM1, mitochondrial (reversible)
   ADP [mitochondrion] + H+ [mitochondrion] + phosphate [mitochondrion] + porphyrin [cytoplasm] => ATP [mitochondrion] + H2O [mitochondrion] + porphyrin [mitochondrion]
   Genes: ATM1
   Note: NOTES: added after new annotation (PR #142)

4448. glycerol 2-phosphate(2-) transport
   glycerol 2-phosphate(2-) [extracellular] => glycerol 2-phosphate(2-) [cytoplasm]
   Note: NOTES: added after the Biolog update (PR #149); bigg:EX_glyc2p_e;glycerol 2-phosphate(2-)_P Source

4449. Glycerol-2-phosphate phosphohydrolase, EC 3.1.3.19
   H2O + glycerol 2-phosphate(2-) => glycerol + phosphate  (cytoplasm)
   Note: NOTES: added after the Biolog update (PR #149); rhea:13105;glycerol 2-phosphate(2-)_P Source

4450. glycerol 2-phosphate(2-) transport (reversible)
   glycerol 2-phosphate(2-) [cytoplasm] => glycerol 2-phosphate(2-) [extracellular]
   Note: NOTES: added after the Biolog update (PR #149); bigg:EX_glyc2p_e;glycerol 2-phosphate(2-)_P Source

4451. L-Threonine phosphate transport in via proton symport
   H+ [extracellular] + O-phospho-L-threonine [extracellular] => H+ [cytoplasm] + O-phospho-L-threonine [cytoplasm]
   Note: NOTES: added after the Biolog update (PR #149); seed:rxn11407;O-phospho-L-threonine_P Source

4452. acid phosphatase / phosphotransferase, EC 3.1.3.-
   H2O + O-phospho-L-threonine => L-threonine + phosphate  (cytoplasm)
   Note: NOTES: added after the Biolog update (PR #149); rhea:30579;O-phospho-L-threonine_P Source

4453. L-Threonine phosphate transport in via proton symport (reversible)
   H+ [cytoplasm] + O-phospho-L-threonine [cytoplasm] => H+ [extracellular] + O-phospho-L-threonine [extracellular]
   Note: NOTES: added after the Biolog update (PR #149); seed:rxn11407;O-phospho-L-threonine_P Source

4454. alkaline phosphatase, EC 3.1.3.-
   H2O + guanosine 2'-monophosphate => guanosine + phosphate  (cytoplasm)
   Note: NOTES: added after the Biolog update (PR #149); metacyc:RXN-14512;guanosine 2'-monophosphate_P Source

4455. Guanosine transport via proton symport
   H+ [extracellular] + guanosine 2'-monophosphate [extracellular] => H+ [cytoplasm] + guanosine 2'-monophosphate [cytoplasm]
   Note: NOTES: added after the Biolog update (PR #149); guanosine 2'-monophosphate_P Source

4456. Guanosine transport via proton symport (reversible)
   H+ [cytoplasm] + guanosine 2'-monophosphate [cytoplasm] => H+ [extracellular] + guanosine 2'-monophosphate [extracellular]
   Note: NOTES: added after the Biolog update (PR #149); guanosine 2'-monophosphate_P Source

4457. Guanosine 3'-phosphate phosphohydrolase, EC 3.1.3.6
   H2O + 3'-GMP => guanosine + phosphate  (cytoplasm)
   Note: NOTES: added after the Biolog update (PR #149); rhea:27862;3'-GMP_P Source

4458. Guanosine transport via proton symport(for 3'-GMP)
   H+ [extracellular] + 3'-GMP [extracellular] => H+ [cytoplasm] + 3'-GMP [cytoplasm]
   Note: NOTES: added after the Biolog update (PR #149); 3'-GMP_P Source

4459. Guanosine transport via proton symport(for 3'-GMP) (reversible)
   H+ [cytoplasm] + 3'-GMP [cytoplasm] => H+ [extracellular] + 3'-GMP [extracellular]
   Note: NOTES: added after the Biolog update (PR #149); 3'-GMP_P Source

4460. 2-Phosphoglycolate transport in/out via proton symport
   H+ [extracellular] + 2-phosphoglycolate [extracellular] => H+ [cytoplasm] + 2-phosphoglycolate [cytoplasm]
   Note: NOTES: added after the Biolog update (PR #149); seed:rxn05473;2-phosphoglycolate_P Source

4461. 2-Phosphoglycolate transport in/out via proton symport (reversible)
   H+ [cytoplasm] + 2-phosphoglycolate [cytoplasm] => H+ [extracellular] + 2-phosphoglycolate [extracellular]
   Note: NOTES: added after the Biolog update (PR #149); seed:rxn05473;2-phosphoglycolate_P Source

4462. alkaline phosphatase, EC 3.1.3.-
   H2O + cysteamine S-phosphate => phosphate + cysteamine  (cytoplasm)
   Note: NOTES: added after the Biolog update (PR #149); rhea:37251;cysteamine S-phosphate_P Source

4463. Cysteamine:oxygen oxidoreductase, EC 1.13.11.19
   oxygen + cysteamine => H+ + hypotaurine  (cytoplasm)
   Note: NOTES: added after the Biolog update (PR #149); rhea:14409;cysteamine S-phosphate_P Source